Organism: Populus trichocarpa
Source: MapMan bin assignment (PLAZA 5.0)

Genes assigned to this bin (1):
- LOC7469368 (TPR repeat-containing protein ZIP4)

MapMan bin: Cell cycle organisation > mitosis and meiosis > meiotic recombination > meiotic crossover > class I interference-sensitive crossover pathway > accessory protein (SPO22/ZIP4)
Identifier: 13.3.5.5.1.5
Parent bin: Cell cycle organisation > mitosis and meiosis > meiotic recombination > meiotic crossover > class I interference-sensitive crossover pathway
